A KEGG organism pathway
Organism: Streptomyces albidicamelliae (Prokaryotes > Bacteria > Actinomycetota > Streptomyces)
Genes are placed on KEGG's reference pathway by orthology. The organism may not use every step.
Only part of this genome's gene assignments is listed here.

[Genes]
* mnmA (N8I86_26490): tRNA-uridine 2-sulfurtransferase [K00566; EC 2.8.1.13]
* N8I86_20955: sulfurtransferase [K01011; EC 2.8.1.1, 2.8.1.2]
* thiS (N8I86_11805): sulfur carrier protein [K03154]
* moaC (N8I86_22390): cyclic pyranopterin monophosphate synthase [K03637; EC 4.6.1.17]
* moaA (N8I86_10130): GTP 3',8-cyclase [K03639; EC 4.1.99.22]
* moeZ (N8I86_24930): sulfur-carrier protein adenylyltransferase/sulfurtransferase [K21147; EC 2.7.7.80, 2.7.7.-, 2.8.1.11, 2.8.1.-]

The pathway described above: Sulfur relay system - Streptomyces albidicamelliae
KEGG pathway sabd04122
Class: Genetic Information Processing > Folding, sorting and degradation

Ubiquitin and ubiquitin-like proteins (Ubls) are signalling messengers that control many cellular functions, such as cell proliferation, apoptosis, and DNA repair. It is suggested that Ub-protein modification evolved from prokaryotic sulfurtransfer systems. Molybdenum cofactor (Moco) and thiamin are sulfur-containing cofactors whose biosynthesis includes a key sulfur transfer step that uses unique sulfur carrier proteins, MoaD and ThiS. Ubiquitin, MoaD, and ThiS are all structurally related proteins whose C-termini are activated through adenylation by homologous E1-like enzymes. s2T biosynthesis may share similar chemistry with Moco and thiamin synthesis. In Saccharomyces cerevisiae, Urm1 and Uba4 function as part of a ubl protein conjugation system, though they have sequence homology to bacterial sulfur-transfer enzymes and the ability to function in sulfur transfer.
